Pyridoxine 5'-phosphate biosynthesis in Kribbella rubisoli

Class: Cofactor biosynthesis. Proteins placed by automatic annotation (unreviewed entries).

Sub-pathway: pyridoxine 5'-phosphate from D-erythrose 4-phosphate
Step 3 of 5: phosphoserine transaminase (EC 2.6.1.52). Genes: serC (EV645_1477, A0A4V2FYX2)
  4-(phosphooxy)-L-threonine + 2-oxoglutarate = (R)-3-hydroxy-2-oxo-4-phosphooxybutanoate + L-glutamate [RHEA:16573]
  O-phospho-L-serine + 2-oxoglutarate = 3-phosphooxypyruvate + L-glutamate [RHEA:14329]
